Organism: Rattus norvegicus (translated from human by orthology)
Evidence: text mining, prediction, high-throughput screens or automatic expansion of pathway diagrams; not curated as such by hand

Text-mined or predicted regulation:
F2r acts on [this gene product] [BEL-Large-Corpus; PMID 19261611]
Crem represses transcription of [this gene product] [GEREDB; PMID 16186489]
Egr1 regulates transcription of [this gene product] [PAZAR, DoRothEA confidence D; PMID 20690147]
Thra (Thyroid hormone receptor alpha) represses transcription of [this gene product] [GEREDB; PMID 7947384]
Zfp263 regulates transcription of [this gene product] [PAZAR, DoRothEA confidence D; PMID 19887448]
Transcription factors without a cited paper, each regulates transcription of [this gene product]: A0A8I5ZMQ8, Fos, Gata2, Hnf4a, Prdm14, Tal1, Tfap2c, Tp53 [PAZAR, DoRothEA confidence D]; Ets1, Mitf [ARACNe-GTEx, PAZAR, DoRothEA confidence D]; Pdx1 [ReMap, DoRothEA confidence D]
Phosphorylation at Ser492 by F2r [BEL-Large-Corpus; PMID 19261611]

Target: Pde3a
Identifier: Q62865
Protein name: cGMP-inhibited 3',5'-cyclic phosphodiesterase 3A